Organism: Siminovitchia fortis. Proteins placed by automatic annotation (unreviewed entries).

Sub-pathway: 5-phospho-alpha-D-ribose 1-diphosphate from D-ribose 5-phosphate (route I)
Step 1 of 1: ribose-phosphate diphosphokinase (EC 2.7.6.1). Genes: prs (D4N35_013370, A0A443IMY4)
  D-ribose 5-phosphate + ATP = 5-phospho-alpha-D-ribose 1-diphosphate + AMP + H(+) [RHEA:15609]

Not placed at a step:
Member: phosphopentomutase (EC 5.4.2.7). Genes: deoB (D4N35_000340, A0A443J4A1)
  alpha-D-ribose 1-phosphate = D-ribose 5-phosphate [RHEA:18793]
  2-deoxy-alpha-D-ribose 1-phosphate = 2-deoxy-D-ribose 5-phosphate [RHEA:27658]

Pathway: 5-phospho-alpha-D-ribose 1-diphosphate biosynthesis (metabolic intermediate biosynthesis) in Siminovitchia fortis.
